Peptidoglycan biosynthesis in Candidatus Fokinia solitaria

Class: Cell wall biogenesis. Proteins placed by automatic annotation (unreviewed entries).

Member: D-alanine--D-alanine ligase (EC 6.3.2.4). Genes: ddl (Fsol_00104, A0A2U8BRJ1)
  2 D-alanine + ATP = D-alanyl-D-alanine + ADP + phosphate + H(+) [RHEA:11224]
Member: UDP-N-acetylmuramate dehydrogenase (EC 1.3.1.98). Genes: murB (Fsol_00468, A0A2U8BSE6)
  UDP-N-acetyl-alpha-D-muramate + NADP(+) = UDP-N-acetyl-3-O-(1-carboxyvinyl)-alpha-D-glucosamine + NADPH + H(+) [RHEA:12248]
Member: peptidoglycan glycosyltransferase (EC 2.4.99.28). Genes: Fsol_00389 (A0A2U8BS47)
  [GlcNAc-(1->4)-Mur2Ac(oyl-L-Ala-gamma-D-Glu-L-Lys-D-Ala-D-Ala)](n)-di-trans,octa-cis-undecaprenyl diphosphate + beta-D-GlcNAc-(1->4)-Mur2Ac(oyl-L-Ala-gamma-D-Glu-L-Lys-D-Ala-D-Ala)-di-trans,octa-cis-undecaprenyl diphosphate = [GlcNAc-(1->4)-Mur2Ac(oyl-L-Ala-gamma-D-Glu-L-Lys-D-Ala-D-Ala)](n+1)-di-trans,octa-cis-undecaprenyl diphosphate + di-trans,octa-cis-undecaprenyl diphosphate + H(+) [RHEA:23708]
Member: phospho-N-acetylmuramoyl-pentapeptide-transferase (EC 2.7.8.13). Genes: mraY (Fsol_00141, A0A2U8BRI9)
  UDP-N-acetyl-alpha-D-muramoyl-L-alanyl-gamma-D-glutamyl-meso-2,6-diaminopimeloyl-D-alanyl-D-alanine + di-trans,octa-cis-undecaprenyl phosphate = di-trans,octa-cis-undecaprenyl diphospho-N-acetyl-alpha-D-muramoyl-L-alanyl-D-glutamyl-meso-2,6-diaminopimeloyl-D-alanyl-D-alanine + UMP [RHEA:28386]
Other members. Genes: Fsol_00567 (A0A2U8BSL9)
